Alternate Carbon Metabolism in Nocardia higoensis NBRC 100133
Subsystem of EMBL GEMs Nocardia higoensis NBRC 100133, a genome-scale metabolic model of Nocardia higoensis NBRC 100133. It holds 79 reactions and 86 genes.
The model file names no subsystems; reactions are grouped by the subsystem or pathway that their identifiers have in BiGG, VMH, KEGG or MetaCyc, so a group may be only a fragment of its pathway.

1. 2hh24dd hydratase
   H2O + 2-Hydroxyhepta-2-4-dienedioate => 2,4-Dihydroxyhept-2-enedioate  (cytosol)
   Genes: WP_051026941.1

2. 2,4-dihydroxyhept-2-ene-1,7-dioic acid aldolase, EC 4.1.2.52
   2,4-Dihydroxyhept-2-enedioate => Pyruvate + Succinic semialdehyde  (cytosol)
   Genes: WP_040796001.1

3. Methylisocitrate lyase, EC 4.1.3.30
   Methylisocitrate <=> Pyruvate + Succinate  (cytosol)
   Genes: WP_040797674.1 or WP_040801434.1 or WP_040801789.1

4. Propanoyl-CoA: succinate CoA-transferase, EC 2.8.3.1
   Propanoyl-CoA + Succinate => Propionate (n-C3:0) + Succinyl-CoA  (cytosol)
   Genes: WP_040800614.1

5. Acetate-CoA ligase (ADP-forming), EC 6.2.1.13
   ATP + CoA + Propionate (n-C3:0) => ADP + Phosphate + Propanoyl-CoA  (cytosol)
   Genes: WP_040795735.1 or WP_040798699.1

6. 2-methylcitrate synthase, EC 2.3.3.5
   H2O + Oxaloacetate + Propanoyl-CoA => 2-Methylcitrate + CoA + H+  (cytosol)

7. 2-methylcitrate dehydratase, EC 4.2.1.79
   2-Methylcitrate => Cis-2-Methylaconitate + H2O  (cytosol)
   Genes: WP_040801791.1

8. 2-methylisocitrate dehydratase, EC 4.2.1.99
   Cis-2-Methylaconitate + H2O <=> Methylisocitrate  (cytosol)
   Genes: WP_040796436.1

9. Methylmalonyl-CoA mutase
   Succinyl-CoA => (S)-Methylmalonyl-CoA  (cytosol)
   Genes: WP_040794757.1

10. Methylmalonyl-CoA epimerase, EC 5.1.99.1
   (R)-Methylmalonyl-CoA <=> (S)-Methylmalonyl-CoA  (cytosol)
   Genes: WP_040794804.1 or WP_040799279.1

11. Methylmalonyl-CoA mutase, EC 5.4.99.2
   Succinyl-CoA => (R)-Methylmalonyl-CoA  (cytosol)
   Genes: WP_040794757.1 or WP_083884137.1 or (WP_040801473.1 and WP_040801475.1) or (WP_051027140.1 and WP_051027141.1)

12. 3-hydroxycinnamate hydroxylase, EC 1.14.13.127
   3-hydroxycinnamic acid + H+ + NADH + O2 => 2,3-dihydroxicinnamic acid + H2O + NAD+  (cytosol)
   Genes: WP_083884422.1

13. 2,3-dihydroxycinnamate 1,2-dioxygenase, EC 1.13.11.16
   2,3-dihydroxicinnamic acid + O2 => H+ + 2-hydroxy-6-ketononatrienedioate  (cytosol)
   Genes: WP_040796009.1 or WP_051027797.1

14. 2-hydroxy-6-ketononotrienedioate hydrolase, EC 3.7.1.14
   H2O + 2-hydroxy-6-ketononatrienedioate => Fumarate + H+ + 2-Oxopent-4-enoate  (cytosol)
   Genes: WP_040794236.1

15. 2-oxopent-4-enoate hydratase, EC 4.2.1.80
   H2O + 2-Oxopent-4-enoate => 4-Hydroxy-2-oxopentanoate  (cytosol)
   Genes: WP_040794220.1 or WP_040796919.1 or WP_051026941.1

16. 4-hydroxy-2-oxopentanoate aldolase, EC 4.1.3.39
   4-Hydroxy-2-oxopentanoate => Acetaldehyde + Pyruvate  (cytosol)
   Genes: WP_040796007.1 or WP_051026541.1

17. Aldehyde dehydrogenase (acetaldehyde, NAD), EC 1.2.1.5
   Acetaldehyde + H2O + NAD+ => Acetate + 2 H+ + NADH  (cytosol)
   Genes: WP_040794706.1 or WP_040795731.1 or WP_040795850.1 or WP_040796006.1 or WP_040796711.1 or WP_040801706.1 or (WP_040794706.1 and WP_040797985.1)

18. Aldehyde dehydrogenase (acetaldehyde, NADP), EC 1.2.1.5
   Acetaldehyde + H2O + NADP+ => Acetate + 2 H+ + NADPH  (cytosol)
   Genes: WP_040796711.1

19. 3-(3-hydroxy-phenyl)propionate hydroxylase, EC 1.14.13.127
   3-(3-hydroxy-phenyl)propionate + H+ + NADH + O2 => 3-(2,3-Dihydroxyphenyl)propanoate + H2O + NAD+  (cytosol)
   Genes: WP_083884422.1

20. 2,3-dihydroxypheylpropionate 1,2-dioxygenase, EC 1.13.11.16
   3-(2,3-Dihydroxyphenyl)propanoate + O2 => H+ + 2-Hydroxy-6-oxonona-2,4-diene-1,9-dioate  (cytosol)
   Genes: WP_040796009.1 or WP_051027797.1

21. 2-hydroxy-6-ketonona-2,4-dienedioic acid hydrolase, EC 3.7.1.14
   H2O + 2-Hydroxy-6-oxonona-2,4-diene-1,9-dioate => H+ + 2-Oxopent-4-enoate + Succinate  (cytosol)
   Genes: WP_040794236.1

22. 5-dehydro-D-gluconate reductase, EC 1.1.1.69
   5-Dehydro-D-gluconate + H+ + NADPH <=> D-Gluconate + NADP+  (cytosol)
   Genes: WP_040801508.1

23. Gluconokinase, EC 2.7.1.12
   ATP + D-Gluconate => 6-Phospho-D-gluconate + ADP + H+  (cytosol)
   Genes: WP_040796207.1

24. N-acetylmuramate 6-phosphate hydrolase, EC 4.2.1.126
   N-acetylmuramate 6-phosphate + H2O => N-Acetyl-D-glucosamine 6-phosphate + D-Lactate  (cytosol)

25. N-acetylmannosamine 6-phosphate epimerase, EC 5.1.3.9
   N-Acetyl-D-mannosamine 6-phosphate <=> N-Acetyl-D-glucosamine 6-phosphate  (cytosol)

26. N-Acetylneuraminate lyase, EC 4.1.3.3
   N-Acetylneuraminate => N-Acetyl-D-mannosamine + Pyruvate  (cytosol)

27. N-acetyl-D-mannosamine kinase, EC 2.7.1.60
   N-Acetyl-D-mannosamine + ATP => N-Acetyl-D-mannosamine 6-phosphate + ADP + H+  (cytosol)

28. Alcohol dehydrogenase (glycerol), EC 1.1.1.72
   D-Glyceraldehyde + H+ + NADH <=> Glycerol + NAD+  (cytosol)
   Genes: WP_040795222.1

29. Glycerol kinase, EC 2.7.1.30
   ATP + Glycerol => ADP + Glycerol 3-phosphate + H+  (cytosol)
   Genes: WP_040794681.1

30. Glycerol-3-phosphatase, EC 3.1.3.21
   Glycerol 3-phosphate + H2O => Glycerol + Phosphate  (cytosol)
   Genes: WP_051027407.1

31. Alcohol dehydrogenase (butanol), EC 1.1.1, 1.1.1.-
   NAD+ + Butanol <=> Butanal + H+ + NADH  (cytosol)
   Genes: WP_040796937.1

32. Aldehyde dehydrogenase (butanal, NAD)
   Butanal + H2O + NAD+ => Butyrate (n-C4:0) + 2 H+ + NADH  (cytosol)
   Genes: WP_040795731.1

33. Aldehyde dehydrogenase (phenylacetaldehyde, NAD), EC 1.2.1.5
   H2O + NAD+ + Phenylacetaldehyde <=> 2 H+ + NADH + Phenylacetic acid  (cytosol)
   Genes: WP_040796368.1 or WP_040801096.1 or WP_040801706.1 or WP_085998962.1

34. Aldehyde dehydrogenase (propanal, NADP)
   H2O + NADP+ + Propanal => 2 H+ + NADPH + Propionate (n-C3:0)  (cytosol)
   Genes: WP_040796711.1

35. Allantoate amidohydrolase, EC 3.5.3.9
   Allantoate + 2 H+ + 2 H2O => CO2 + 2 Ammonium + (-)-Ureidoglycolate  (cytosol)
   Genes: WP_040795929.1

36. Arginine deiminase, EC 3.5.3.6
   L-Arginine + H2O => L-Citrulline + Ammonium  (cytosol)
   Genes: WP_040798348.1

37. 6-phospho-beta-glucosidase
   H2O + 6pgg c => D-Glucose 6-phosphate + D-Glucose  (cytosol)
   Genes: WP_040796029.1

38. Phosphoglucomutase, EC 5.4.2.5
   D-Glucose 1-phosphate <=> D-Glucose 6-phosphate  (cytosol)
   Genes: WP_040797787.1 or WP_051027407.1

39. Alpha,alpha-trehalose-phosphate synthase (UDP-forming), EC 2.4.1.15
   D-Glucose 6-phosphate + UDPglucose => H+ + Alpha,alpha'-Trehalose 6-phosphate + UDP  (cytosol)
   Genes: WP_040794314.1

40. Trehalose-phosphatase, EC 3.1.3.12
   H2O + Alpha,alpha'-Trehalose 6-phosphate => Phosphate + Trehalose  (cytosol)
   Genes: WP_040794201.1

41. Maltose trehalose isomerase, EC 5.4.99.16
   Trehalose <=> Maltose  (cytosol)

42. 3,5-cyclic-nucleotide phosphodiesterase
   H2O + Cyclic diguanosine monophosphate => H+ + 5-Phosphoguanylyl(3->5)guanosine  (cytosol)
   Genes: WP_040793882.1 or WP_040794313.1 or WP_040795570.1 or WP_040796335.1 or WP_040801663.1

43. D(-)-tartrate dehydratase, EC 4.2.1.81
   D-tartrate => H2O + Oxaloacetate  (cytosol)
   Genes: WP_083884110.1

44. Fatty acid oxidation (Butanoyl-CoA )
   Butanoyl-CoA + FAD + H2O + NAD+ => Acetoacetyl-CoA + FADH2 + H+ + NADH  (cytosol)

45. Formyl-CoA Transferase, EC 2.8.3.16
   Formyl-CoA + Oxalate <=> Formate + Oxalyl-CoA  (cytosol)
   Genes: WP_040795819.1 or WP_040795996.1

46. Fructose-1-phosphate kinase, EC 2.7.1.56
   ATP + D-Fructose 1-phosphate => ADP + D-Fructose 1,6-bisphosphate + H+  (cytosol)
   Genes: WP_040799297.1

47. Galactokinase, EC 2.7.1.6
   ATP + D-Galactose <=> ADP + Alpha-D-Galactose 1-phosphate + H+  (cytosol)
   Genes: WP_051027296.1

48. UDPglucose--hexose-1-phosphate uridylyltransferase, EC 2.7.7.12
   Alpha-D-Galactose 1-phosphate + UDPglucose <=> D-Glucose 1-phosphate + UDPgalactose  (cytosol)

49. Maltodextrin phosphorylase (maltopentaose), EC 2.4.1.1
   Maltopentaose + Phosphate <=> D-Glucose 1-phosphate + Maltotetraose  (cytosol)

50. Maltodextrin glucosidase (maltotetraose)
   H2O + Maltotetraose => D-Glucose + Maltotriose  (cytosol)

51. Maltodextrin glucosidase (maltotriose), EC 3.2.1.20
   H2O + Maltotriose => D-Glucose + Maltose  (cytosol)

52. UDPglucose 4-epimerase, EC 5.1.3.2
   UDPglucose <=> UDPgalactose  (cytosol)
   Genes: WP_040796042.1 or WP_040796134.1 or WP_040797126.1 or WP_040797261.1 or WP_051027486.1 or WP_083884503.1

53. Galactitol-1-phosphate dehydrogenase, EC 1.1.1.251, 1.1.1.
   Galactitol 1-phosphate + NAD+ <=> H+ + NADH + D-Tagatose 6-phosphate  (cytosol)
   Genes: WP_040797851.1

54. Phosphofructokinase, EC 2.7.1.56
   ATP + D-Tagatose 6-phosphate => ADP + H+ + D-Tagatose 1,6-biphosphate  (cytosol)
   Genes: WP_040799297.1 or WP_051027821.1

55. Tagatose-bisphosphate aldolase, EC 4.1.2.40
   D-Tagatose 1,6-biphosphate <=> Dihydroxyacetone phosphate + Glyceraldehyde 3-phosphate  (cytosol)

56. B-galactosidase, EC 3.2.1.23
   H2O + Lactose => D-Galactose + D-Glucose  (periplasm)

57. Lactaldehyde dehydrogenase, EC 1.2.1.22
   H2O + L-Lactaldehyde + NAD+ => 2 H+ + L-Lactate + NADH  (cytosol)
   Genes: WP_040795731.1 or WP_040796053.1 or WP_040796711.1 or WP_040796937.1 or WP_040797928.1

58. Lacaldehyde reductase (S-propane-1,2-diol forming), EC 1.1.1.77
   H+ + L-Lactaldehyde + NADH <=> (S)-Propane-1,2-diol + NAD+  (cytosol)

59. Ring 1,2-phenylacetyl-CoA epoxidase (NADPH)
   H+ + NADPH + O2 + Phenylacetyl-CoA => H2O + NADP+ + Ring 1,2-epoxyphenylacetyl-CoA  (cytosol)

60. Ring 1,2-epoxyphenylacetyl-CoA isomerase (oxepin-CoA forming)
   Ring 1,2-epoxyphenylacetyl-CoA <=> 2-oxepin-2(3H)-ylideneacetyl-CoA  (cytosol)
   Genes: WP_040795783.1

61. Oxepin-CoA hydrolase/ 3-oxo-5,6-dehydrosuberyl-CoA semialdehyde dehydrogenase (NADP+)
   2-oxepin-2(3H)-ylideneacetyl-CoA + 2 H2O + NADP+ => 3-oxo-5,6-dehydrosuberyl-CoA + 2 H+ + NADPH  (cytosol)
   Genes: WP_040795835.1

62. 3-oxo-5,6-dehydrosuberyl-CoA thiolase, EC 2.3.1.223
   3-oxo-5,6-dehydrosuberyl-CoA + CoA => 2,3-dehydroadipyl-CoA + Acetyl-CoA  (cytosol)
   Genes: WP_040795783.1 and WP_040798637.1

63. 2,3-dehydroadipyl-CoA hydratase, EC 4.2.1.17
   2,3-dehydroadipyl-CoA + H2O <=> (3S)-3-Hydroxyadipyl-CoA  (cytosol)
   Genes: WP_040801639.1

64. 3-hydroxyadipyl-CoA dehydrogenase (NAD+), EC 1.1.1.35
   (3S)-3-Hydroxyadipyl-CoA + NAD+ <=> H+ + NADH + 3-Oxoadipyl-CoA  (cytosol)

65. Phosphoglycolate phosphatase, EC 3.1.3.18
   2-Phosphoglycolate + H2O => Glycolate + Phosphate  (cytosol)
   Genes: WP_040794260.1 or WP_040796329.1

66. Glycolate oxidase
   Glycolate + Ubiquinone-8 => Glyoxylate + Ubiquinol-8  (cytosol)
   Genes: WP_040794736.1

67. Glycolate oxidase
   Glycolate + Menaquinone 8 => Glyoxylate + Menaquinol 8  (cytosol)
   Genes: WP_040794736.1

68. Glycolate oxidase
   2-Demethylmenaquinone 8 + Glycolate => 2-Demethylmenaquinol 8 + Glyoxylate  (cytosol)
   Genes: WP_040794736.1

69. Phosphomannomutase, EC 5.4.2.8
   D-Mannose 1-phosphate <=> D-Mannose 6-phosphate  (cytosol)
   Genes: WP_040794602.1 or WP_040797964.1 or WP_051026678.1

70. Mannose-6-phosphate isomerase, EC 5.3.1.8
   D-Mannose 6-phosphate <=> D-Fructose 6-phosphate  (cytosol)
   Genes: WP_040797966.1 or WP_051027211.1

71. Mannose 6-phosphate phosphatase
   H2O + D-Mannose 6-phosphate => D-Mannose + Phosphate  (cytosol)
   Genes: WP_051026873.1

72. Hexokinase (D-mannose:ATP), EC 2.7.1.7
   ATP + D-Mannose => ADP + H+ + D-Mannose 6-phosphate  (cytosol)

73. Phosphopentomutase 2 (deoxyribose), EC 5.4.2.7
   2-Deoxy-D-ribose 1-phosphate <=> 2-Deoxy-D-ribose 5-phosphate  (cytosol)

74. Deoxyribose-phosphate aldolase, EC 4.1.2.4
   2-Deoxy-D-ribose 5-phosphate => Acetaldehyde + Glyceraldehyde 3-phosphate  (cytosol)
   Genes: WP_040799010.1

75. Ribokinase, EC 2.7.1.15
   ATP + D-Ribose => ADP + H+ + Alpha-D-Ribose 5-phosphate  (cytosol)
   Genes: WP_040796581.1

76. Taurine dioxygenase, EC 1.14.11.17
   2-Oxoglutarate + O2 + Taurine => Aminoacetaldehyde + CO2 + H+ + Sulfite + Succinate  (cytosol)
   Genes: WP_040801931.1 or WP_051027050.1

77. Tartronate semialdehyde reductase, EC 1.1.1.60
   2-Hydroxy-3-oxopropanoate + H+ + NADH <=> (R)-Glycerate + NAD+  (cytosol)
   Genes: WP_040797983.1

78. 3-methyl-2-oxobutanoate dehydrogenase (ferredoxin)
   3-Methyl-2-oxobutanoate + CoA + Ferredoxin (oxidized form 4:2) <=> CO2 + H+ + Isobutyryl-CoA + Ferredoxin (reduced form 4:2)  (cytosol)

79. 3-methyl-2-oxopentanoate dehydrogenase (ferredoxin)
   (S)-3-Methyl-2-oxopentanoate + CoA + Ferredoxin (oxidized form 4:2) <=> CO2 + H+ + 2-Methylbutanoyl-CoA + Ferredoxin (reduced form 4:2)  (cytosol)